Organism: Gossypium hirsutum
Source: MapMan bin assignment (PLAZA 5.0)

Genes assigned to this bin (4):
Gohir.A05G125400, Gohir.A10G076000, Gohir.D05G126400, Gohir.D10G075500

MapMan bin: Cell cycle organisation > DNA replication > initiation > GINS DNA replication fork maintenance complex > component PSF1
Identifier: 13.2.2.5.1
Parent bin: Cell cycle organisation > DNA replication > initiation > GINS DNA replication fork maintenance complex
